Organism: Alteraurantiacibacter aquimixticola. Proteins placed by automatic annotation (unreviewed entries).

Sub-pathway: L-cysteine from L-serine
Step 2 of 2: cysteine synthase (EC 2.5.1.47). Genes: cysK (E5222_07325, A0A4T3EZA8)
  O-acetyl-L-serine + hydrogen sulfide = L-cysteine + acetate [RHEA:14829]

Pathway: L-cysteine biosynthesis (amino-acid biosynthesis) in Alteraurantiacibacter aquimixticola.
